A KEGG organism pathway
Organism: Paraburkholderia acidisoli (Prokaryotes > Bacteria > Betaproteobacteria > Paraburkholderia)
The steps and any description are KEGG's general ones. This genome's genes are matched to them by orthology.

[Reactions]
L-Tyrosine <=> 3-(4-Hydroxyphenyl)pyruvate. L-Tyrosine + 2-Oxoglutarate <=> 3-(4-Hydroxyphenyl)pyruvate + L-Glutamate (R00734, EC 2.6.1.1, 2.6.1.57, 2.6.1.9). Catalysed by aspartate aminotransferase: FAZ98_29570; histidinol-phosphate aminotransferase: FAZ98_01395, FAZ98_09815, FAZ98_12565; aromatic-amino-acid transaminase: FAZ98_06340, FAZ98_08895.
Prephenate => 3-(4-Hydroxyphenyl)pyruvate. Prephenate + NAD+ <=> 3-(4-Hydroxyphenyl)pyruvate + CO2 + NADH + H+ (R01728, EC 1.3.1.12). Catalysed by prephenate dehydrogenase: FAZ98_09810.

Name of this pathway: Novobiocin biosynthesis - Paraburkholderia acidisoli
KEGG pathway pacs00401
Class: Metabolism > Biosynthesis of other secondary metabolites
